MapMan bin: Lipid metabolism > glycerolipid biosynthesis > phosphatidylcholine > choline homeostasis > choline kinase
Species: Asparagus officinalis
Database: MapMan bin assignment (PLAZA 5.0)
Identifier: 5.2.5.5.2
Parent bin: Lipid metabolism > glycerolipid biosynthesis > phosphatidylcholine > choline homeostasis

Genes assigned to this bin (2):
- evm.TU.AsparagusV1_08.581.V1.1
- evm.TU.AsparagusV1_06.803.V1.1
